Pathway: RNA polymerase - Pseudomonas aeruginosa SCV20265
KEGG pathway paes03020
Organism: Pseudomonas aeruginosa SCV20265 (Prokaryotes > Bacteria > other Gammaproteobacteria > Pseudomonas)
The steps and any description are KEGG's general ones. This genome's genes are matched to them by orthology.
Class: Genetic Information Processing > Transcription

[Genes]
  SCV20265_0691: DNA-directed RNA polymerase beta subunit [K03043; EC 2.7.7.6]
  SCV20265_0692: DNA-directed RNA polymerase beta' subunit [K03046; EC 2.7.7.6]
  SCV20265_0723: DNA-directed RNA polymerase alpha subunit [K03040; EC 2.7.7.6]
  SCV20265_6063: DNA-directed RNA polymerase omega subunit [K03060; EC 2.7.7.6]
